Pyruvate metabolism - Thermus brockianus
KEGG pathway tbc00620
Organism: Thermus brockianus (Prokaryotes > Bacteria > Deinococcota > Thermus)
Projected from a reference pathway through KEGG orthologs, so not all of it need apply to this organism.
Class: Metabolism > Carbohydrate metabolism

Pyruvate oxidation, pyruvate => acetyl-CoA (module M00307, complete in this genome)
1) Pyruvate + Thiamin diphosphate => 2-(alpha-Hydroxyethyl)thiamine diphosphate. Pyruvate + Thiamin diphosphate <=> 2-(alpha-Hydroxyethyl)thiamine diphosphate + CO2 (R00014, EC 1.2.4.1). Catalysed by pyruvate dehydrogenase E1 component: aceE (A0O31_01195).
2) 2-(alpha-Hydroxyethyl)thiamine diphosphate + Enzyme N6-(lipoyl)lysine <=> [Dihydrolipoyllysine-residue acetyltransferase] S-acetyldihydrolipoyllysine + Thiamin diphosphate (R03270, EC 1.2.4.1). Catalysed by pyruvate dehydrogenase E1 component: aceE.
3) [Dihydrolipoyllysine-residue acetyltransferase] S-acetyldihydrolipoyllysine <=> Acetyl-CoA + Enzyme N6-(dihydrolipoyl)lysine. Acetyl-CoA + Enzyme N6-(dihydrolipoyl)lysine <=> CoA + [Dihydrolipoyllysine-residue acetyltransferase] S-acetyldihydrolipoyllysine (R02569, EC 2.3.1.12). Catalysed by pyruvate dehydrogenase E2 component (dihydrolipoyllysine-residue acetyltransferase): A0O31_01196.
Alternative to steps 1-3: Pyruvate => Acetyl-CoA. Pyruvate + CoA + NAD+ <=> Acetyl-CoA + CO2 + NADH + H+ (R00209, EC 1.2.1.104). Catalysed by pyruvate dehydrogenase E1 component: aceE; dihydrolipoyl dehydrogenase: A0O31_00922, A0O31_01300; pyruvate dehydrogenase E2 component (dihydrolipoyllysine-residue acetyltransferase): A0O31_01196. Alternatively: 2 Reduced ferredoxin + Acetyl-CoA + CO2 + 2 H+ <=> 2 Oxidized ferredoxin + Pyruvate + CoA (R01196, EC 1.2.7.1, 1.2.7.11). Catalysed by 2-oxoglutarate/2-oxoacid ferredoxin oxidoreductase subunit alpha: A0O31_00999; 2-oxoglutarate/2-oxoacid ferredoxin oxidoreductase subunit beta: A0O31_01000; pyruvate-ferredoxin/flavodoxin oxidoreductase: nifJ (A0O31_00008). Alternatively: Pyruvate + CoA + Oxidized flavodoxin <=> Acetyl-CoA + CO2 + Reduced flavodoxin (R10866, EC 1.2.8.1). Catalysed by pyruvate-ferredoxin/flavodoxin oxidoreductase: nifJ.
4) Enzyme N6-(dihydrolipoyl)lysine <=> Enzyme N6-(lipoyl)lysine. Enzyme N6-(dihydrolipoyl)lysine + NAD+ <=> Enzyme N6-(lipoyl)lysine + NADH + H+ (R07618, EC 1.8.1.4). Catalysed by dihydrolipoyl dehydrogenase: A0O31_00922, A0O31_01300.

Further reactions
Pyruvate <=> Phosphoenolpyruvate. ATP + Pyruvate + Orthophosphate <=> AMP + Phosphoenolpyruvate + Diphosphate (R00206, EC 2.7.9.1). Catalysed by pyruvate, orthophosphate dikinase: A0O31_00106.
Oxaloacetate <=> (S)-Malate. (S)-Malate + NAD+ <=> Oxaloacetate + NADH + H+ (R00342, EC 1.1.1.37). Catalysed by malate dehydrogenase: A0O31_01698.
Pyruvate <=> Phosphoenolpyruvate. ATP + Pyruvate + H2O <=> AMP + Phosphoenolpyruvate + Orthophosphate (R00199, EC 2.7.9.2). Catalysed by pyruvate, water dikinase: A0O31_00782.
Phosphoenolpyruvate => Pyruvate. ATP + Pyruvate <=> ADP + Phosphoenolpyruvate (R00200, EC 2.7.1.40). Catalysed by pyruvate kinase: A0O31_01142.
Acetyl phosphate => Acetate. Acetyl phosphate + H2O <=> Acetate + Orthophosphate (R00317, EC 3.6.1.7). Catalysed by acylphosphatase: A0O31_00481.
Acetate <=> Acetyl adenylate. ATP + Acetate <=> Diphosphate + Acetyl adenylate (R00316, EC 6.2.1.1). Catalysed by acetyl-CoA synthetase: A0O31_01743, A0O31_00325.
Acetyl adenylate <=> Acetyl-CoA. Acetyl adenylate + CoA <=> AMP + Acetyl-CoA (R00236, EC 6.2.1.1). Catalysed by acetyl-CoA synthetase: A0O31_01743, A0O31_00325.
Acetyl-CoA => Acetoacetyl-CoA. 2 Acetyl-CoA <=> CoA + Acetoacetyl-CoA (R00238, EC 2.3.1.9). Catalysed by acetyl-CoA C-acetyltransferase: A0O31_00489.
Acetyl-CoA => (R)-2-Hydroxybutane-1,2,4-tricarboxylate. Acetyl-CoA + H2O + 2-Oxoglutarate <=> (R)-2-Hydroxybutane-1,2,4-tricarboxylate + CoA (R00271, EC 2.3.3.14). Catalysed by homocitrate synthase: A0O31_00877.
Acetyl-CoA => (S)-Malate. (S)-Malate + CoA <=> Acetyl-CoA + H2O + Glyoxylate (R00472, EC 2.3.3.9). Catalysed by malate synthase: A0O31_01909.
(S)-Malate <=> Pyruvate. (S)-Malate + NAD+ <=> Pyruvate + CO2 + NADH + H+ (R00214, EC 1.1.1.38). Catalysed by malate dehydrogenase (oxaloacetate-decarboxylating): A0O31_01675.
Acetyl-CoA => Malonyl-CoA. ATP + Acetyl-CoA + HCO3- <=> ADP + Orthophosphate + Malonyl-CoA (R00742, EC 6.4.1.2). Catalysed by acetyl-CoA carboxylase, biotin carboxylase subunit: A0O31_00185; acetyl-CoA carboxylase carboxyl transferase subunit alpha: A0O31_01325; acetyl-CoA carboxylase carboxyl transferase subunit beta: A0O31_01324; acetyl-CoA carboxylase biotin carboxyl carrier protein: A0O31_00186.
Acetyl-CoA => alpha-Isopropylmalate. alpha-Isopropylmalate + CoA <=> Acetyl-CoA + 3-Methyl-2-oxobutanoic acid + H2O (R01213, EC 2.3.3.13). Catalysed by 2-isopropylmalate synthase: A0O31_02000, A0O31_02001.
(R)-Lactate => Pyruvate. (R)-Lactate + 2 Ferricytochrome c <=> Pyruvate + 2 Ferrocytochrome c + 2 H+ (R00197, EC 1.1.2.4). Catalysed by D-lactate dehydrogenase (cytochrome): A0O31_01279.
Phosphoenolpyruvate => Pyruvate. Nucleoside triphosphate + Pyruvate <=> NDP + Phosphoenolpyruvate (R02320, EC 2.7.1.40). Catalysed by pyruvate kinase: A0O31_01142.
(S)-Malate <=> Fumarate. (S)-Malate <=> Fumarate + H2O (R01082, EC 4.2.1.2). Catalysed by fumarate hydratase, class II: fumC (A0O31_01994).
(S)-Lactate => Acetate. (S)-Lactate + Oxygen <=> Acetate + CO2 + H2O (R00319, EC 1.13.12.4). Catalysed by lactate 2-monooxygenase: A0O31_00937.
Acetaldehyde <=> Acetyl-CoA. Acetaldehyde + CoA + NAD+ <=> Acetyl-CoA + NADH + H+ (R00228, EC 1.2.1.10). Catalysed by acetaldehyde dehydrogenase: A0O31_00093.
Acetaldehyde <=> Acetate. Acetaldehyde + NAD+ + H2O <=> Acetate + NADH + H+ (R00710, EC 1.2.1.3). Catalysed by aldehyde dehydrogenase (NAD+): A0O31_02243.
(R)-S-Lactoylglutathione => (R)-Lactate. (R)-S-Lactoylglutathione + H2O <=> Glutathione + (R)-Lactate (R01736, EC 3.1.2.6). Catalysed by hydroxyacylglutathione hydrolase: A0O31_00393, A0O31_00894.

Modules complete in this genome
Pyruvate oxidation, pyruvate => acetyl-CoA (M00307)
